A KEGG organism pathway
Organism: Collimonas fungivorans (Prokaryotes > Bacteria > Betaproteobacteria > Collimonas)
Derived from the reference map by orthology, which does not show that the pathway is active here.

Genes
dnaQ (CFU_1468): DNA polymerase III epsilon subunit [K02342; EC 2.7.7.7]
dnaE (CFU_1041): DNA polymerase III alpha subunit [K02337; EC 2.7.7.7]
dnaX (CFU_2813): DNA polymerase III subunits gamma and tau [K02343; EC 2.7.7.7]
holB (CFU_1820): DNA polymerase III, delta prime subunit [K02341; EC 2.7.7.7]
holA (CFU_3860): DNA polymerase III delta subunit [K02340; EC 2.7.7.7]
holC (CFU_0905): putative DNA polymerase III, chi subunit [K02339; EC 2.7.7.7]
dnaN (CFU_0002): DNA polymerase III beta subunit [K02338; EC 2.7.7.7]
dnaB (CFU_2482): Replicative DNA helicase [K02314; EC 5.6.2.3]
dnaG (CFU_1026): DNA primase [K02316; EC 2.7.7.101]
ssb (CFU_0475): Single-stranded DNA-binding protein [K03111]
rnhA (CFU_1467): Ribonuclease HI [K03469; EC 3.1.26.4]
rnhB (CFU_1345): Ribonuclease HII [K03470; EC 3.1.26.4]
polA (CFU_0726): DNA polymerase I [K02335; EC 2.7.7.7]
lig (CFU_1295): DNA ligase [K01972; EC 6.5.1.2]

Name of this pathway: DNA replication - Collimonas fungivorans
KEGG pathway cfu03030
Class: Genetic Information Processing > Replication and repair

A complex network of interacting proteins and enzymes is required for DNA replication. Generally, DNA replication follows a multistep enzymatic pathway. At the DNA replication fork, a DNA helicase (DnaB or MCM complex) precedes the DNA synthetic machinery and unwinds the duplex parental DNA in cooperation with the SSB or RPA. On the leading strand, replication occurs continuously in a 5 to 3 direction, whereas on the lagging strand, DNA replication occurs discontinuously by synthesis and joining of short Okazaki fragments. In prokaryotes, the leading strand replication apparatus consists of a DNA polymerase (pol III core), a sliding clamp (beta), and a clamp loader (gamma delta complex). The DNA primase (DnaG) is needed to form RNA primers. Normally, during replication of the lagging-strand DNA template, an RNA primer is removed either by an RNase H or by the 5 to 3 exonuclease activity of DNA pol I, and the DNA ligase joins the Okazaki fragments. In eukaryotes, three DNA polymerases (alpha, delta, and epsilon) have been identified. DNA primase forms a permanent complex with DNA polymerase alpha. PCNA and RFC function as a clamp and a clamp loader. FEN 1 and RNase H1 remove the RNA from the Okazaki fragments and DNA ligase I joins the DNA.
